Sulfate assimilation in Aspergillus steynii IBT 23096

Class: Sulfur metabolism. Proteins placed by automatic annotation (unreviewed entries).

Member: adenylyl-sulfate kinase (EC 2.7.1.25); sulfate adenylyltransferase (EC 2.7.7.4). Genes: MET3 (P170DRAFT_378138, A0A2I2GHN2)
  adenosine 5'-phosphosulfate + ATP = 3'-phosphoadenylyl sulfate + ADP + H(+) [RHEA:24152]
  sulfate + ATP + H(+) = adenosine 5'-phosphosulfate + diphosphate [RHEA:18133]
